One subsystem of Gut microbiome atlas model msp_0314, a genome-scale metabolic model of unclassified Christensenellaceae-Catabacteriaceae (metagenomic species pangenome msp_0314): 26 reactions.
The model file names no subsystems; reactions are grouped by the subsystem or pathway that their identifiers have in BiGG, VMH, KEGG or MetaCyc, so a group may be only a fragment of its pathway.

reaction | equation | compartment | EC | gene rule | PMID
L-Proline:NAD+ 5-oxidoreductase | NAD + L-Proline ⇌ NADH + H+ + 1-Pyrroline-5-carboxylate | cytosol | 1.5.1.2 | - | -
L-Proline:NADP+ 5-oxidoreductase | NADP + L-Proline ⇌ NADPH + H+ + 1-Pyrroline-5-carboxylate | cytosol | 1.5.1.2 | - | -
N2-Acetyl-L-ornithine:2-oxoglutarate aminotransferase | 2-Oxoglutarate + N-Acetylornithine ⇌ L-Glutamate + 2-Acetamido-5-oxopentanoate | cytosol | 2.6.1.11 | - | -
ATP:L-glutamate 5-phosphotransferase | ATP + L-Glutamate + H+ ⇌ ADP + L-Glutamyl 5-phosphate | cytosol | 2.7.2.11 | - | -
L-Glutamate-5-semialdehyde:NADP+ 5-oxidoreductase (phosphorylationg) | NADP + Phosphate + L-Glutamate5-semialdehyde ⇌ NADPH + L-Glutamyl 5-phosphate | cytosol | 1.2.1.41 | - | -
Acetyl-CoA:L-glutamate N-acetyltransferase | Acetyl-CoA + L-Glutamate → CoA + H+ + N-Acetyl-L-glutamate | cytosol | 2.3.1.1 | - | -
N2-Acetyl-L-ornithine:L-glutamate N-acetyltransferase | L-Glutamate + N-Acetylornithine ⇌ Ornithine + N-Acetyl-L-glutamate | cytosol | 2.3.1.35 | - | -
L-Ornithine:2-oxo-acid aminotransferase | 2-Oxoglutarate + Ornithine ⇌ L-Glutamate + L-Glutamate5-semialdehyde | cytosol | 2.6.1.13 | - | -
putrescine:2-oxoglutarate aminotransferase | 2-Oxoglutarate + Putrescine ⇌ L-Glutamate + 4-Aminobutanal | cytosol | 2.6.1.29, 2.6.1.82 | - | -
4-Aminobutyraldehyde:NAD+ oxidoreductase | H2O + NADP + 4-Aminobutanal → NADPH + 2 H+ + GABA | cytosol | 1.2.1.3 | - | -
4-aminobutanal:NAD+ 1-oxidoreductase | H2O + NAD + 4-Aminobutanal → NADH + 2 H+ + GABA | cytosol | 1.2.1.19, 1.2.1.3 | - | -
L-Glutamate 5-semialdehyde:NAD+ oxidoreductase | H2O + NAD + L-Glutamate5-semialdehyde → NADH + L-Glutamate + 2 H+ | cytosol | 1.5.1.12 | - | -
L-Ornithine carboxy-lyase | Ornithine + H+ → CO2 + Putrescine | cytosol | 4.1.1.17 | - | -
Acetyl-CoA:alkane-alpha,omega-diamine N-acetyltransferase | Acetyl-CoA + Putrescine → CoA + H+ + N-Acetylputrescine | cytosol | 2.3.1.57 | - | -
Carbamoyl-phosphate:L-ornithine carbamoyltransferase | Ornithine + Carbamoylphosphate → Phosphate + 2 H+ + Citrulline | cytosol | 2.1.3.3 | - | -
ATP:N-acetyl-L-glutamate 5-phosphotransferase | ATP + H+ + N-Acetyl-L-glutamate ⇌ ADP + n-acetylglutamyl-phosphate | cytosol | 2.7.2.8 | - | -
N-Acetyl-L-glutamate-5-semialdehyde:NADP+ 5-oxidoreductase | NADP + Phosphate + 2-Acetamido-5-oxopentanoate ⇌ NADPH + n-acetylglutamyl-phosphate | cytosol | 1.2.1.38 | - | -
Creatinine iminohydrolase | H2O + H+ + Creatinine → NH3 + N-Methylhydantoin | cytosol | 3.5.4.21 | - | -
N-Methylimidazolidine-2,4-dione amidohydrolase (ATP-hydrolysing) | 2 H2O + ATP + N-Methylhydantoin → ADP + Phosphate + 2 H+ + N-Carbamoylsarcosine | cytosol | 3.5.2.14 | - | -
trans-4-Hydroxy-L-proline:NAD+ 5-oxidoreductase | NAD + trans-4-Hydroxy-L-proline ⇌ NADH + H+ + 3-Hydroxy-L-1-pyrroline-5-carboxylate | cytosol | 1.5.1.2, 1.5.1.12 | - | -
trans-4-Hydroxy-L-proline:NADP+ 5-oxidoreductase | NADP + trans-4-Hydroxy-L-proline ⇌ NADPH + H+ + 3-Hydroxy-L-1-pyrroline-5-carboxylate | cytosol | 1.5.1.2, 1.5.1.12 | - | -
N4-Acetylaminobutanal:NAD+ oxidoreductase | H2O + NAD + N4-Acetylaminobutanal → NADH + 2 H+ + 4-Acetamidobutanoate | cytosol | 1.2.1.3 | - | -
L-erythro-4-Hydroxyglutamate:NAD+ oxidoreductase | H2O + NAD + L-4-Hydroxyglutamatesemialdehyde → NADH + 2 H+ + 4-Hydroxy-L-glutamate | cytosol | 1.5.1.12, 1.5.99.8 | - | -
L-1-Pyrroline-3-hydroxy-5-carboxylate:NAD+ oxidoreductase | NADH + H+ + 4-Hydroxy-L-glutamate → 2 H2O + NAD + 3-Hydroxy-L-1-pyrroline-5-carboxylate | cytosol | 1.5.1.12 | - | -
L-1-Pyrroline-3-hydroxy-5-carboxylate:NADP+ oxidoreductase | NADPH + H+ + 4-Hydroxy-L-glutamate → 2 H2O + NADP + 3-Hydroxy-L-1-pyrroline-5-carboxylate | cytosol | 1.5.1.12 | - | -
rxn05124 | H2O + O2 + gamma-L-Glutamylputrescine → NH3 + H2O2 + gamma-glutamyl-gamma-butyraldehyde | cytosol | 1.4.3.- | - | -

Subsystem: Arginine and proline metabolism